# Carotenoid biosynthesis - Nicotiana tomentosiformis
KEGG pathway nto00906
Organism: Nicotiana tomentosiformis (Eukaryotes > Plants > Eudicots > Nightshade family)
Derived from the reference map by orthology, which does not show that the pathway is active here.
Class: Metabolism > Metabolism of terpenoids and polyketides

## Lycopene biosynthesis, geranylgeranyl-PP => lycopene (module M00097, complete in this genome)
Step 1: Geranylgeranyl diphosphate => Prephytoene diphosphate. 2 Geranylgeranyl diphosphate <=> Diphosphate + Prephytoene diphosphate (R02065, EC 2.5.1.32). Catalysed by 15-cis-phytoene synthase: 104084983, 104121361, 104098801.
Step 2: Prephytoene diphosphate => 15-cis-Phytoene. Prephytoene diphosphate <=> Diphosphate + 15-cis-Phytoene (R04218, EC 2.5.1.32). Catalysed by 15-cis-phytoene synthase: 104084983, 104121361, 104098801.
Step 3: 15-cis-Phytoene => 15,9'-dicis-Phytofluene. 15-cis-Phytoene + Plastoquinone <=> 15,9'-dicis-Phytofluene + Plastoquinol (R09653, EC 1.3.5.5). Catalysed by 15-cis-phytoene desaturase: 104107035.
Step 4: 15,9'-dicis-Phytofluene => 9,15,9'-tricis-zeta-Carotene. 15,9'-dicis-Phytofluene + Plastoquinone <=> 9,15,9'-tricis-zeta-Carotene + Plastoquinol (R09654, EC 1.3.5.5). Catalysed by 15-cis-phytoene desaturase: 104107035.
Step 5: 9,15,9'-tricis-zeta-Carotene <=> 9,9'-dicis-zeta-Carotene (R09655, EC 5.2.1.12). Catalysed by zeta-carotene isomerase: 104121634.
Step 6: 9,9'-dicis-zeta-Carotene => 7,9,9'-tricis-Neurosporene. 9,9'-dicis-zeta-Carotene + Quinone <=> 7,9,9'-tricis-Neurosporene + Hydroquinone (R09656, EC 1.3.5.6). Catalysed by zeta-carotene desaturase: 104085990.
Step 7: 7,9,9'-tricis-Neurosporene => 7,9,7',9'-tetracis-Lycopene. 7,9,9'-tricis-Neurosporene + Quinone <=> 7,9,7',9'-tetracis-Lycopene + Hydroquinone (R09658, EC 1.3.5.6). Catalysed by zeta-carotene desaturase: 104085990.
Step 8: 7,9,7',9'-tetracis-Lycopene <=> Lycopene (R07512, EC 5.2.1.13). Catalysed by prolycopene isomerase: 104098775.
Step 9: From the product of step 2: 15-cis-Phytoene => all-trans-Phytofluene. Reaction R09692. No gene is listed for this step.
Step 10: all-trans-Phytofluene => all-trans-zeta-Carotene. all-trans-Phytofluene + Acceptor <=> all-trans-zeta-Carotene + Reduced acceptor (R04787, EC 1.3.5.5). Catalysed by 15-cis-phytoene desaturase: 104107035.
Step 11: all-trans-zeta-Carotene => all-trans-Neurosporene. all-trans-zeta-Carotene + Reduced acceptor + Oxygen <=> all-trans-Neurosporene + 2 H2O + Acceptor (R04798, EC 1.3.5.6). Catalysed by zeta-carotene desaturase: 104085990.
Step 12: all-trans-Neurosporene => Lycopene. all-trans-Neurosporene + Reduced acceptor + Oxygen <=> Lycopene + Acceptor + 2 H2O (R04800, EC 1.3.5.6). Catalysed by zeta-carotene desaturase: 104085990.

## Abscisic acid biosynthesis, plants, 9'-cis-neoxanthin/9-cis-violaxanthin => abscisic acid (module M00372, complete in this genome)
Step 1: 9'-cis-Neoxanthin => Xanthoxin. 9'-cis-Neoxanthin + Oxygen <=> Xanthoxin + C25-Allenic-apo-aldehyde (R06952, EC 1.13.11.51). Catalysed by 9-cis-epoxycarotenoid dioxygenase: 104098488, 104108198, 104114696, 104102138, 104104691.
Step 2: New starting compound: 9-cis-Violaxanthin => Xanthoxin. 9-cis-Violaxanthin + Oxygen <=> Xanthoxin + C25-Epoxy-apo-aldehyde (R06953, EC 1.13.11.51). Catalysed by 9-cis-epoxycarotenoid dioxygenase: 104098488, 104108198, 104114696, 104102138, 104104691.
Step 3: Xanthoxin => Abscisic aldehyde. Xanthoxin + NAD+ <=> Abscisic aldehyde + NADH + H+ (R06954, EC 1.1.1.288). Catalysed by xanthoxin dehydrogenase: 104121195, 104121196.
Step 4: Abscisic aldehyde => Abscisate. Abscisic aldehyde + H2O + Oxygen <=> Abscisate + Hydrogen peroxide (R06957, EC 1.2.3.14). Catalysed by abscisic-aldehyde oxidase: 104115110, 104096034, 104115143.

## Lutein biosynthesis, plants, lycopene => lutein (module M01040, complete in this genome)
Step 1: Lycopene <=> delta-Carotene (R06963, EC 5.5.1.18). Catalysed by lycopene epsilon-cyclase: 104113690.
Step 2: delta-Carotene <=> alpha-Carotene (R06962, EC 5.5.1.19). Catalysed by lycopene beta-cyclase: 104108950.
Step 3: alpha-Carotene => Zeinoxanthin. alpha-Carotene + 2 Reduced ferredoxin + H+ + Oxygen <=> Zeinoxanthin + 2 Oxidized ferredoxin + H2O (R07530, EC 1.14.15.24, 1.14.-.-). Catalysed by beta-carotene 3-hydroxylase: 104089002, 104084745; beta-ring hydroxylase: 104117725.
Step 4: Zeinoxanthin => Lutein. Zeinoxanthin + [Reduced NADPH---hemoprotein reductase] + Oxygen <=> Lutein + [Oxidized NADPH---hemoprotein reductase] + H2O (R07531, EC 1.14.14.158). Catalysed by carotenoid epsilon hydroxylase: 104114442.

## Xanthophyll cycle (module M01046, complete in this genome)
Step 1: Violaxanthin => Antheraxanthin. Violaxanthin + Ascorbate <=> Antheraxanthin + Dehydroascorbate + H2O (R07178, EC 1.23.5.1). Catalysed by violaxanthin de-epoxidase: 104101769.
Step 2: Antheraxanthin => Zeaxanthin. Antheraxanthin + Ascorbate <=> Zeaxanthin + Dehydroascorbate + H2O (R07179, EC 1.23.5.1). Catalysed by violaxanthin de-epoxidase: 104101769.
Step 3: Zeaxanthin => Antheraxanthin. Zeaxanthin + 2 Reduced ferredoxin + 2 H+ + Oxygen <=> Antheraxanthin + 2 Oxidized ferredoxin + H2O (R06946, EC 1.14.15.21). Catalysed by zeaxanthin epoxidase: 104104310.
Step 4: Antheraxanthin => Violaxanthin. Antheraxanthin + 2 Reduced ferredoxin + 2 H+ + Oxygen <=> Violaxanthin + 2 Oxidized ferredoxin + H2O (R06947, EC 1.14.15.21). Catalysed by zeaxanthin epoxidase: 104104310.

## Zeaxanthin biosynthesis, lycopene => beta-carotene => zeaxanthin (module M01045, complete in this genome)
Step 1: Lycopene <=> gamma-Carotene (R05341, EC 5.5.1.19). Catalysed by lycopene beta-cyclase: 104108950.
Step 2: gamma-Carotene <=> beta-Carotene (R03824, EC 5.5.1.19). Catalysed by lycopene beta-cyclase: 104108950.
Step 3: beta-Carotene => beta-Cryptoxanthin. beta-Carotene + 2 Reduced ferredoxin + H+ + Oxygen <=> beta-Cryptoxanthin + 2 Oxidized ferredoxin + H2O (R07558, EC 1.14.15.24, 1.14.-.-). Catalysed by beta-carotene 3-hydroxylase: 104089002, 104084745; beta-ring hydroxylase: 104117725.
Step 4: beta-Cryptoxanthin => Zeaxanthin. beta-Cryptoxanthin + 2 Reduced ferredoxin + H+ + Oxygen <=> Zeaxanthin + 2 Oxidized ferredoxin + H2O (R07559, EC 1.14.15.24, 1.14.-.-). Catalysed by beta-carotene 3-hydroxylase: 104089002, 104084745; beta-ring hydroxylase: 104117725.

## Further reactions
* Canthaxanthin => Phoenicoxanthin. Canthaxanthin + 2 Reduced ferredoxin + H+ + Oxygen <=> Phoenicoxanthin + 2 Oxidized ferredoxin + H2O (R07568, EC 1.14.15.24). Catalysed by beta-carotene 3-hydroxylase: 104089002, 104084745.
* Phoenicoxanthin => Astaxanthin. Phoenicoxanthin + 2 Reduced ferredoxin + H+ + Oxygen <=> Astaxanthin + 2 Oxidized ferredoxin + H2O (R07572, EC 1.14.15.24). Catalysed by beta-carotene 3-hydroxylase: 104089002, 104084745.
* Prephytoene diphosphate => 15-cis-Phytoene. Prephytoene diphosphate <=> all-trans-Phytoene + Diphosphate (R07270, EC 2.5.1.32). Catalysed by 15-cis-phytoene synthase: 104084983, 104121361, 104098801.
* 15-cis-Phytoene => all-trans-Phytofluene. all-trans-Phytoene + Acceptor <=> all-trans-Phytofluene + Reduced acceptor (R04786, EC 1.3.5.5). Catalysed by 15-cis-phytoene desaturase: 104107035.
* all-trans-Neurosporene <=> beta-Zeacarotene (R04801, EC 5.5.1.19). Catalysed by lycopene beta-cyclase: 104108950.
* beta-Zeacarotene <=> 7,8-Dihydro-beta-carotene (R07856, EC 5.5.1.19). Catalysed by lycopene beta-cyclase: 104108950.
* Abscisate => 8'-Hydroxyabscisate. Abscisate + [Reduced NADPH---hemoprotein reductase] + Oxygen <=> 8'-Hydroxyabscisate + [Oxidized NADPH---hemoprotein reductase] + H2O (R07202, EC 1.14.14.137). Catalysed by (+)-abscisic acid 8'-hydroxylase: 104098186, 104105791, 104090891, 104103201.
* delta-Carotene <=> epsilon-Carotene (R07840, EC 5.5.1.18). Catalysed by lycopene epsilon-cyclase: 104113690.
* alpha-Carotene => alpha-Cryptoxanthin. alpha-Carotene + [Reduced NADPH---hemoprotein reductase] + Oxygen <=> alpha-Cryptoxanthin + [Oxidized NADPH---hemoprotein reductase] + H2O (R07850, EC 1.14.14.158). Catalysed by carotenoid epsilon hydroxylase: 104114442.
* alpha-Cryptoxanthin => Lutein. alpha-Cryptoxanthin + 2 Reduced ferredoxin + H+ + Oxygen <=> Lutein + 2 Oxidized ferredoxin + H2O (R07851, EC 1.14.15.24). Catalysed by beta-carotene 3-hydroxylase: 104089002, 104084745.
* beta-Carotene <=> 9-cis-beta-Carotene (R10282, EC 5.2.1.14). Catalysed by beta-carotene isomerase: 104096483.
* 9-cis-beta-Carotene => 9-cis-10'-Apo-beta-carotenal. 9-cis-beta-Carotene + Oxygen <=> 9-cis-10'-Apo-beta-carotenal + beta-Ionone (R10557, EC 1.13.11.68). Catalysed by 9-cis-beta-carotene 9',10'-cleaving dioxygenase: 104089452.
* 9-cis-10'-Apo-beta-carotenal => Carlactone. 9-cis-10'-Apo-beta-carotenal + 2 Oxygen <=> Carlactone + (2E,4E,6E)-7-Hydroxy-4-methylhepta-2,4,6-trienal (R10558, EC 1.13.11.69). Catalysed by carlactone synthase / all-trans-10'-apo-beta-carotenal 13,14-cleaving dioxygenase: 104117083.
* Echinenone => 3'-Hydroxyechinenone. Echinenone + 2 Reduced ferredoxin + H+ + Oxygen <=> 3'-Hydroxyechinenone + 2 Oxidized ferredoxin + H2O (R07561, EC 1.14.15.24). Catalysed by beta-carotene 3-hydroxylase: 104089002, 104084745.
* 3'-Hydroxyechinenone => Adonixanthin. 3'-Hydroxyechinenone + 2 Reduced ferredoxin + H+ + Oxygen <=> Adonixanthin + 2 Oxidized ferredoxin + H2O (R07569, EC 1.14.15.24). Catalysed by beta-carotene 3-hydroxylase: 104089002, 104084745.
* Echinenone => 3-Hydroxyechinenone. Echinenone + 2 Reduced ferredoxin + H+ + Oxygen <=> 3-Hydroxyechinenone + 2 Oxidized ferredoxin + H2O (R07562, EC 1.14.15.24). Catalysed by beta-carotene 3-hydroxylase: 104089002, 104084745.
* 3-Hydroxyechinenone => Adonixanthin. 3-Hydroxyechinenone + 2 Reduced ferredoxin + H+ + Oxygen <=> Adonixanthin + 2 Oxidized ferredoxin + H2O (R07570, EC 1.14.15.24). Catalysed by beta-carotene 3-hydroxylase: 104089002, 104084745.
* Violaxanthin <=> Capsorubin (R07320, EC 5.3.99.8). Catalysed by capsanthin/capsorubin synthase: 104102870.
* Antheraxanthin <=> Capsanthin (R07321, EC 5.3.99.8). Catalysed by capsanthin/capsorubin synthase: 104102870.

## Modules complete in this genome
* Abscisic acid biosynthesis, plants, 9'-cis-neoxanthin/9-cis-violaxanthin => abscisic acid (M00372)
* Lycopene biosynthesis, geranylgeranyl-PP => lycopene (M00097)
* Lutein biosynthesis, plants, lycopene => lutein (M01040)
* Xanthophyll cycle (M01046)
* Zeaxanthin biosynthesis, lycopene => beta-carotene => zeaxanthin (M01045)
